Pathway: Fatty acid biosynthesis - Neobacillus thermocopriae
KEGG pathway ntm00061
Organism: Neobacillus thermocopriae (Prokaryotes > Bacteria > Bacilli > Neobacillus)
The steps and any description are KEGG's general ones. This genome's genes are matched to them by orthology.
Class: Metabolism > Lipid metabolism

Fatty acid biosynthesis, elongation (module M00083, complete in this genome):
1. Acetyl-[acyl-carrier protein] + Malonyl-[acyl-carrier protein] => Acetoacetyl-[acp]. Acetyl-[acyl-carrier protein] + Malonyl-[acyl-carrier protein] <=> Acetoacetyl-[acp] + CO2 + Acyl-carrier protein (R04355, EC 2.3.1.179). Catalysed by 3-oxoacyl-[acyl-carrier-protein] synthase II: fabF (BTDUT50_04950).
2. Acetoacetyl-[acp] <=> (3R)-3-Hydroxybutanoyl-[acyl-carrier protein]. (3R)-3-Hydroxybutanoyl-[acyl-carrier protein] + NADP+ <=> Acetoacetyl-[acp] + NADPH + H+ (R04533, EC 1.1.1.100). Catalysed by 3-oxoacyl-[acyl-carrier protein] reductase: BTDUT50_07195, fabG (BTDUT50_08320), BTDUT50_06360, fabG (BTDUT50_13245).
3. (3R)-3-Hydroxybutanoyl-[acyl-carrier protein] <=> But-2-enoyl-[acyl-carrier protein]. (3R)-3-Hydroxybutanoyl-[acyl-carrier protein] <=> But-2-enoyl-[acyl-carrier protein] + H2O (R04428, EC 4.2.1.59). Catalysed by 3-hydroxyacyl-[acyl-carrier-protein] dehydratase: fabZ (BTDUT50_02620).
4. But-2-enoyl-[acyl-carrier protein] <=> Butyryl-[acp]. Butyryl-[acp] + NAD+ <=> But-2-enoyl-[acyl-carrier protein] + NADH + H+ (R04429, EC 1.3.1.9). Catalysed by enoyl-[acyl-carrier protein] reductase I: BTDUT50_05095. Alternatively: Butyryl-[acp] + NADP+ <=> But-2-enoyl-[acyl-carrier protein] + NADPH + H+ (R04430, EC 1.3.1.10). Catalysed by enoyl-[acyl-carrier protein] reductase I: BTDUT50_05095.
5. Butyryl-[acp] + Malonyl-[acyl-carrier protein] => 3-Oxohexanoyl-[acp]. Butyryl-[acp] + Malonyl-[acyl-carrier protein] <=> 3-Oxohexanoyl-[acp] + CO2 + Acyl-carrier protein (R04952, EC 2.3.1.179). Catalysed by 3-oxoacyl-[acyl-carrier-protein] synthase II: fabF.
6. 3-Oxohexanoyl-[acp] <=> (3R)-3-Hydroxyhexanoyl-[acyl-carrier protein]. (3R)-3-Hydroxyhexanoyl-[acyl-carrier protein] + NADP+ <=> 3-Oxohexanoyl-[acp] + NADPH + H+ (R04953, EC 1.1.1.100). Catalysed by 3-oxoacyl-[acyl-carrier protein] reductase: BTDUT50_07195, fabG, BTDUT50_06360.
7. (3R)-3-Hydroxyhexanoyl-[acyl-carrier protein] <=> trans-Hex-2-enoyl-[acp]. (3R)-3-Hydroxyhexanoyl-[acyl-carrier protein] <=> trans-Hex-2-enoyl-[acp] + H2O (R04954, EC 4.2.1.59). Catalysed by 3-hydroxyacyl-[acyl-carrier-protein] dehydratase: fabZ.
8. trans-Hex-2-enoyl-[acp] <=> Hexanoyl-[acp]. Hexanoyl-[acp] + NAD+ <=> trans-Hex-2-enoyl-[acp] + NADH + H+ (R04955, EC 1.3.1.9). Catalysed by enoyl-[acyl-carrier protein] reductase I: BTDUT50_05095. Alternatively: Hexanoyl-[acp] + NADP+ <=> trans-Hex-2-enoyl-[acp] + NADPH + H+ (R04956, EC 1.3.1.10). Catalysed by enoyl-[acyl-carrier protein] reductase I: BTDUT50_05095.
9. Hexanoyl-[acp] + Malonyl-[acyl-carrier protein] => 3-Oxooctanoyl-[acp]. Hexanoyl-[acp] + Malonyl-[acyl-carrier protein] <=> 3-Oxooctanoyl-[acp] + CO2 + Acyl-carrier protein (R04957, EC 2.3.1.179). Catalysed by 3-oxoacyl-[acyl-carrier-protein] synthase II: fabF.
10. 3-Oxooctanoyl-[acp] <=> (3R)-3-Hydroxyoctanoyl-[acyl-carrier protein]. (3R)-3-Hydroxyoctanoyl-[acyl-carrier protein] + NADP+ <=> 3-Oxooctanoyl-[acp] + NADPH + H+ (R04536, EC 1.1.1.100). Catalysed by 3-oxoacyl-[acyl-carrier protein] reductase: BTDUT50_07195, fabG, BTDUT50_06360.
11. (3R)-3-Hydroxyoctanoyl-[acyl-carrier protein] <=> trans-Oct-2-enoyl-[acp]. (3R)-3-Hydroxyoctanoyl-[acyl-carrier protein] <=> trans-Oct-2-enoyl-[acp] + H2O (R04537, EC 4.2.1.59). Catalysed by 3-hydroxyacyl-[acyl-carrier-protein] dehydratase: fabZ.
12. trans-Oct-2-enoyl-[acp] <=> Octanoyl-[acp]. Octanoyl-[acp] + NAD+ <=> trans-Oct-2-enoyl-[acp] + NADH + H+ (R04958, EC 1.3.1.9). Catalysed by enoyl-[acyl-carrier protein] reductase I: BTDUT50_05095. Alternatively: Octanoyl-[acp] + NADP+ <=> trans-Oct-2-enoyl-[acp] + NADPH + H+ (R04959, EC 1.3.1.10). Catalysed by enoyl-[acyl-carrier protein] reductase I: BTDUT50_05095.
13. Octanoyl-[acp] + Malonyl-[acyl-carrier protein] => 3-Oxodecanoyl-[acp]. Octanoyl-[acp] + Malonyl-[acyl-carrier protein] <=> 3-Oxodecanoyl-[acp] + CO2 + Acyl-carrier protein (R04960, EC 2.3.1.179). Catalysed by 3-oxoacyl-[acyl-carrier-protein] synthase II: fabF.
14. 3-Oxodecanoyl-[acp] <=> (3R)-3-Hydroxydecanoyl-[acyl-carrier protein]. (3R)-3-Hydroxydecanoyl-[acyl-carrier protein] + NADP+ <=> 3-Oxodecanoyl-[acp] + NADPH (R04534, EC 1.1.1.100). Catalysed by 3-oxoacyl-[acyl-carrier protein] reductase: BTDUT50_07195, fabG, BTDUT50_06360.
15. (3R)-3-Hydroxydecanoyl-[acyl-carrier protein] <=> trans-Dec-2-enoyl-[acp]. (3R)-3-Hydroxydecanoyl-[acyl-carrier protein] <=> trans-Dec-2-enoyl-[acp] + H2O (R04535, EC 4.2.1.59). Catalysed by 3-hydroxyacyl-[acyl-carrier-protein] dehydratase: fabZ.
16. trans-Dec-2-enoyl-[acp] <=> Decanoyl-[acp]. Decanoyl-[acp] + NAD+ <=> trans-Dec-2-enoyl-[acp] + NADH + H+ (R04961, EC 1.3.1.9). Catalysed by enoyl-[acyl-carrier protein] reductase I: BTDUT50_05095. Alternatively: Decanoyl-[acp] + NADP+ <=> trans-Dec-2-enoyl-[acp] + NADPH + H+ (R04962, EC 1.3.1.10). Catalysed by enoyl-[acyl-carrier protein] reductase I: BTDUT50_05095.
17. Decanoyl-[acp] + Malonyl-[acyl-carrier protein] => 3-Oxododecanoyl-[acp]. Decanoyl-[acp] + Malonyl-[acyl-carrier protein] <=> 3-Oxododecanoyl-[acp] + CO2 + Acyl-carrier protein (R04963, EC 2.3.1.179). Catalysed by 3-oxoacyl-[acyl-carrier-protein] synthase II: fabF.
18. 3-Oxododecanoyl-[acp] <=> (3R)-3-Hydroxydodecanoyl-[acyl-carrier protein]. (3R)-3-Hydroxydodecanoyl-[acyl-carrier protein] + NADP+ <=> 3-Oxododecanoyl-[acp] + NADPH + H+ (R04964, EC 1.1.1.100). Catalysed by 3-oxoacyl-[acyl-carrier protein] reductase: BTDUT50_07195, fabG, BTDUT50_06360.
19. (3R)-3-Hydroxydodecanoyl-[acyl-carrier protein] <=> trans-Dodec-2-enoyl-[acp]. (3R)-3-Hydroxydodecanoyl-[acyl-carrier protein] <=> trans-Dodec-2-enoyl-[acp] + H2O (R04965, EC 4.2.1.59). Catalysed by 3-hydroxyacyl-[acyl-carrier-protein] dehydratase: fabZ.
20. trans-Dodec-2-enoyl-[acp] <=> Dodecanoyl-[acyl-carrier protein]. Dodecanoyl-[acyl-carrier protein] + NAD+ <=> trans-Dodec-2-enoyl-[acp] + NADH + H+ (R04724, EC 1.3.1.9). Catalysed by enoyl-[acyl-carrier protein] reductase I: BTDUT50_05095. Alternatively: Dodecanoyl-[acyl-carrier protein] + NADP+ <=> trans-Dodec-2-enoyl-[acp] + NADPH + H+ (R04725, EC 1.3.1.10). Catalysed by enoyl-[acyl-carrier protein] reductase I: BTDUT50_05095.
21. Dodecanoyl-[acyl-carrier protein] + Malonyl-[acyl-carrier protein] => 3-Oxotetradecanoyl-[acp]. Dodecanoyl-[acyl-carrier protein] + Malonyl-[acyl-carrier protein] <=> 3-Oxotetradecanoyl-[acp] + CO2 + Acyl-carrier protein (R04726, EC 2.3.1.179). Catalysed by 3-oxoacyl-[acyl-carrier-protein] synthase II: fabF.
22. 3-Oxotetradecanoyl-[acp] <=> (3R)-3-Hydroxytetradecanoyl-[acyl-carrier protein]. (3R)-3-Hydroxytetradecanoyl-[acyl-carrier protein] + NADP+ <=> 3-Oxotetradecanoyl-[acp] + NADPH + H+ (R04566, EC 1.1.1.100). Catalysed by 3-oxoacyl-[acyl-carrier protein] reductase: BTDUT50_07195, fabG, BTDUT50_06360.
23. (3R)-3-Hydroxytetradecanoyl-[acyl-carrier protein] <=> trans-Tetradec-2-enoyl-[acp]. (3R)-3-Hydroxytetradecanoyl-[acyl-carrier protein] <=> trans-Tetradec-2-enoyl-[acp] + H2O (R04568, EC 4.2.1.59). Catalysed by 3-hydroxyacyl-[acyl-carrier-protein] dehydratase: fabZ.
24. trans-Tetradec-2-enoyl-[acp] <=> Tetradecanoyl-[acp]. Tetradecanoyl-[acp] + NAD+ <=> trans-Tetradec-2-enoyl-[acp] + NADH + H+ (R04966, EC 1.3.1.9). Catalysed by enoyl-[acyl-carrier protein] reductase I: BTDUT50_05095. Alternatively: Tetradecanoyl-[acp] + NADP+ <=> trans-Tetradec-2-enoyl-[acp] + NADPH + H+ (R04967, EC 1.3.1.10). Catalysed by enoyl-[acyl-carrier protein] reductase I: BTDUT50_05095.
25. Tetradecanoyl-[acp] + Malonyl-[acyl-carrier protein] => 3-Oxohexadecanoyl-[acp]. Tetradecanoyl-[acp] + Malonyl-[acyl-carrier protein] <=> 3-Oxohexadecanoyl-[acp] + CO2 + Acyl-carrier protein (R04968, EC 2.3.1.179). Catalysed by 3-oxoacyl-[acyl-carrier-protein] synthase II: fabF.
26. 3-Oxohexadecanoyl-[acp] <=> (3R)-3-Hydroxypalmitoyl-[acyl-carrier protein]. (3R)-3-Hydroxypalmitoyl-[acyl-carrier protein] + NADP+ <=> 3-Oxohexadecanoyl-[acp] + NADPH + H+ (R04543, EC 1.1.1.100). Catalysed by 3-oxoacyl-[acyl-carrier protein] reductase: BTDUT50_07195, fabG, BTDUT50_06360.
27. (3R)-3-Hydroxypalmitoyl-[acyl-carrier protein] <=> trans-Hexadec-2-enoyl-[acp]. (3R)-3-Hydroxypalmitoyl-[acyl-carrier protein] <=> trans-Hexadec-2-enoyl-[acp] + H2O (R04544, EC 4.2.1.59). Catalysed by 3-hydroxyacyl-[acyl-carrier-protein] dehydratase: fabZ.
28. trans-Hexadec-2-enoyl-[acp] <=> Hexadecanoyl-[acp]. Hexadecanoyl-[acp] + NAD+ <=> trans-Hexadec-2-enoyl-[acp] + NADH + H+ (R04969, EC 1.3.1.9). Catalysed by enoyl-[acyl-carrier protein] reductase I: BTDUT50_05095. Alternatively: Hexadecanoyl-[acp] + NADP+ <=> trans-Hexadec-2-enoyl-[acp] + NADPH + H+ (R04970, EC 1.3.1.10). Catalysed by enoyl-[acyl-carrier protein] reductase I: BTDUT50_05095.

Fatty acid biosynthesis, initiation (module M00082, complete in this genome):
1. Acetyl-CoA <=> Malonyl-CoA. ATP + Acetyl-CoA + HCO3- <=> ADP + Orthophosphate + Malonyl-CoA (R00742, EC 6.4.1.2). Catalysed by acetyl-CoA carboxylase, biotin carboxylase subunit: accC (BTDUT50_11335), accC (BTDUT50_00680); acetyl-CoA carboxylase carboxyl transferase subunit alpha: BTDUT50_13165; acetyl-CoA carboxylase carboxyl transferase subunit beta: BTDUT50_13170; acetyl-CoA carboxylase biotin carboxyl carrier protein: BTDUT50_11340, BTDUT50_00675.
2. Malonyl-CoA => Malonyl-[acyl-carrier protein]. Malonyl-CoA + Acyl-carrier protein <=> CoA + Malonyl-[acyl-carrier protein] (R01626, EC 2.3.1.39). Catalysed by [acyl-carrier-protein] S-malonyltransferase: fabD (BTDUT50_07190).
3. From the substrate of step 1: Acetyl-CoA => Acetyl-[acyl-carrier protein]. Reaction R01624. No gene is listed for this step.
4. Acetyl-[acyl-carrier protein] + Malonyl-[acyl-carrier protein] => Acetoacetyl-[acp]. Reaction R04355 (fabF), as in step 1 of module M00083.
- Alternative to steps 3-4: Acetyl-CoA + Malonyl-[acyl-carrier protein] => Acetoacetyl-[acp]. Acetyl-CoA + Malonyl-[acyl-carrier protein] <=> Acetoacetyl-[acp] + CoA + CO2 (R10707, EC 2.3.1.180). Catalysed by 3-oxoacyl-[acyl-carrier-protein] synthase III: BTDUT50_04945.

Further reactions:
- Hexadecanoic acid => Palmitoyl-CoA. ATP + Hexadecanoic acid + CoA <=> AMP + Palmitoyl-CoA + Diphosphate (R01280, EC 6.2.1.3). Catalysed by long-chain-fatty-acid---CoA ligase: BTDUT50_04560, BTDUT50_12870.
- Acyl-[acyl-carrier protein] + Malonyl-[acyl-carrier protein] => 3-Oxoacyl-[acyl-carrier protein]. Acyl-[acyl-carrier protein] + Malonyl-[acyl-carrier protein] <=> 3-Oxoacyl-[acyl-carrier protein] + CO2 + Acyl-carrier protein (R02768, EC 2.3.1.179). Catalysed by 3-oxoacyl-[acyl-carrier-protein] synthase II: fabF.
- 3-Oxoacyl-[acyl-carrier protein] <=> (3R)-3-Hydroxyacyl-[acyl-carrier protein]. (3R)-3-Hydroxyacyl-[acyl-carrier protein] + NADP+ <=> 3-Oxoacyl-[acyl-carrier protein] + NADPH + H+ (R02767, EC 1.1.1.100). Catalysed by 3-oxoacyl-[acyl-carrier protein] reductase: BTDUT50_07195, fabG, BTDUT50_06360.
- (3R)-3-Hydroxyacyl-[acyl-carrier protein] <=> trans-2,3-Dehydroacyl-[acyl-carrier protein]. (3R)-3-Hydroxyacyl-[acyl-carrier protein] <=> trans-2,3-Dehydroacyl-[acyl-carrier protein] + H2O (R10208, EC 4.2.1.59). Catalysed by 3-hydroxyacyl-[acyl-carrier-protein] dehydratase: fabZ.
- trans-2,3-Dehydroacyl-[acyl-carrier protein] <=> Acyl-[acyl-carrier protein]. Acyl-[acyl-carrier protein] + NAD+ <=> trans-2,3-Dehydroacyl-[acyl-carrier protein] + NADH + H+ (R01403, EC 1.3.1.9). Catalysed by enoyl-[acyl-carrier protein] reductase I: BTDUT50_05095.
- trans-2,3-Dehydroacyl-[acyl-carrier protein] <=> Acyl-[acyl-carrier protein]. Acyl-[acyl-carrier protein] + NADP+ <=> trans-2,3-Dehydroacyl-[acyl-carrier protein] + NADPH + H+ (R01404, EC 1.3.1.10). Catalysed by enoyl-[acyl-carrier protein] reductase I: BTDUT50_05095.
- Hexadecanoyl-[acp] + Malonyl-[acyl-carrier protein] => 3-Oxostearoyl-[acp]. Hexadecanoyl-[acp] + Malonyl-[acyl-carrier protein] <=> 3-Oxostearoyl-[acp] + Acyl-carrier protein + CO2 (R07762, EC 2.3.1.179). Catalysed by 3-oxoacyl-[acyl-carrier-protein] synthase II: fabF.
- 3-Oxostearoyl-[acp] <=> (3R)-3-Hydroxyoctadecanoyl-[acyl-carrier protein]. 3-Oxostearoyl-[acp] + NADPH + H+ <=> (3R)-3-Hydroxyoctadecanoyl-[acyl-carrier protein] + NADP+ (R07763, EC 1.1.1.100). Catalysed by 3-oxoacyl-[acyl-carrier protein] reductase: BTDUT50_07195, fabG, BTDUT50_06360.
- (3R)-3-Hydroxyoctadecanoyl-[acyl-carrier protein] <=> (2E)-Octadecenoyl-[acp]. (3R)-3-Hydroxyoctadecanoyl-[acyl-carrier protein] <=> (2E)-Octadecenoyl-[acp] + H2O (R07764, EC 2.3.1.-, 4.2.1.-). Catalysed by 3-hydroxyacyl-[acyl-carrier-protein] dehydratase: fabZ.
- (2E)-Octadecenoyl-[acp] <=> Octadecanoyl-[acyl-carrier protein]. (2E)-Octadecenoyl-[acp] + NADH + H+ <=> Octadecanoyl-[acyl-carrier protein] + NAD+ (R07765, EC 1.3.1.9). Catalysed by enoyl-[acyl-carrier protein] reductase I: BTDUT50_05095.
- Long-chain fatty acid => Long-chain acyl-CoA. ATP + Long-chain fatty acid + CoA <=> AMP + Diphosphate + Long-chain acyl-CoA (R00390, EC 6.2.1.3). Catalysed by long-chain-fatty-acid---CoA ligase: BTDUT50_04560, BTDUT50_12870.

Other genes on the map:
- acpP (BTDUT50_07200): acyl carrier protein [K02078]

Modules complete in this genome:
- beta-Oxidation, acyl-CoA synthesis (M00086)
- Fatty acid biosynthesis, initiation (M00082)
- Fatty acid biosynthesis, elongation (M00083)
